Aminoacyl-tRNA synthetases in Desulfolithobacter dissulfuricans GF1

Genome GCF_025998535.1 (Thermodesulfobacteriota); 22 of 26 orthologous groups present.

- AlaS, Alanyl-tRNA synthetase (COG0013; EC 6.1.1.7): GF1_RS12505 (WP_267926884.1, 886 aa)
  tRNA(Ala) + L-alanine + ATP = L-alanyl-tRNA(Ala) + AMP + diphosphate
- ArgS, Arginyl-tRNA synthetase (COG0018; EC 6.1.1.19): GF1_RS04000 (WP_267928329.1, 551 aa)
  tRNA(Arg) + L-arginine + ATP = L-arginyl-tRNA(Arg) + AMP + diphosphate
- AspS, Aspartyl-tRNA synthetase (COG0173; EC 6.1.1.12): GF1_RS01330 (WP_267927826.1, 593 aa)
  tRNA(Asp) + L-aspartate + ATP = L-aspartyl-tRNA(Asp) + AMP + diphosphate
- CysS, Cysteinyl-tRNA synthetase (COG0215; EC 6.1.1.16): GF1_RS00590 (WP_267927687.1, 792 aa), GF1_RS03580 (WP_267928248.1, 487 aa)
  tRNA(Cys) + L-cysteine + ATP = L-cysteinyl-tRNA(Cys) + AMP + diphosphate
- GatA, Asp-tRNAAsn/Glu-tRNAGln amidotransferase A subunit or related amidase (COG0154; EC 6.3.5.7): GF1_RS15225 (WP_267927408.1, 485 aa)
  L-glutamyl-tRNA(Gln) + L-glutamine + ATP + H2O = L-glutaminyl-tRNA(Gln) + L-glutamate + ADP + phosphate + H(+)
- GatB, Asp-tRNAAsn/Glu-tRNAGln amidotransferase B subunit (COG0064): GF1_RS15395 (WP_267927438.1, 473 aa)
- GatC, Asp-tRNAAsn/Glu-tRNAGln amidotransferase C subunit (COG0721): GF1_RS15230 (WP_267927409.1, 95 aa)
- GlyS, Glycyl-tRNA synthetase beta subunit (COG0751; EC 6.1.1.14): GF1_RS09620 (WP_267926323.1, 692 aa)
  tRNA(Gly) + glycine + ATP = glycyl-tRNA(Gly) + AMP + diphosphate
- GlyQ, Glycyl-tRNA synthetase alpha subunit (COG0752; EC 6.1.1.14): GF1_RS13585 (WP_267927094.1, 300 aa)
  tRNA(Gly) + glycine + ATP = glycyl-tRNA(Gly) + AMP + diphosphate
- HisS, Histidyl-tRNA synthetase (COG0124; EC 6.1.1.21): GF1_RS01335 (WP_267927827.1, 428 aa)
  tRNA(His) + L-histidine + ATP = L-histidyl-tRNA(His) + AMP + diphosphate + H(+)
- IleS, Isoleucyl-tRNA synthetase (COG0060; EC 6.1.1.5): GF1_RS07825 (WP_267929070.1, 936 aa)
  tRNA(Ile) + L-isoleucine + ATP = L-isoleucyl-tRNA(Ile) + AMP + diphosphate
- LeuS, Leucyl-tRNA synthetase (COG0495; EC 6.1.1.4): GF1_RS06790 (WP_267928870.1, 829 aa)
  tRNA(Leu) + L-leucine + ATP = L-leucyl-tRNA(Leu) + AMP + diphosphate
- LysU, Lysyl-tRNA synthetase (class II) (COG1190; EC 6.1.1.6): GF1_RS02535 (WP_267928060.1, 496 aa)
  tRNA(Lys) + L-lysine + ATP = L-lysyl-tRNA(Lys) + AMP + diphosphate
- MetG, Methionyl-tRNA synthetase (COG0143; EC 6.1.1.10): GF1_RS00080 (WP_267927593.1, 663 aa)
  tRNA(Met) + L-methionine + ATP = L-methionyl-tRNA(Met) + AMP + diphosphate
- PheS, Phenylalanyl-tRNA synthetase alpha subunit (COG0016; EC 6.1.1.20): GF1_RS09435 (WP_267926282.1, 336 aa)
  tRNA(Phe) + L-phenylalanine + ATP = L-phenylalanyl-tRNA(Phe) + AMP + diphosphate + H(+)
- PheT, Phenylalanyl-tRNA synthetase beta subunit (COG0072; EC 6.1.1.20): GF1_RS09440 (WP_267926284.1, 814 aa)
  tRNA(Phe) + L-phenylalanine + ATP = L-phenylalanyl-tRNA(Phe) + AMP + diphosphate + H(+)
- ProS, Prolyl-tRNA synthetase (COG0442; EC 6.1.1.15): GF1_RS11365 (WP_267926671.1, 573 aa)
  tRNA(Pro) + L-proline + ATP = L-prolyl-tRNA(Pro) + AMP + diphosphate
- SerS, Seryl-tRNA synthetase (COG0172; EC 6.1.1.11): GF1_RS00820 (WP_267927729.1, 423 aa)
  (1) tRNA(Ser) + L-serine + ATP = L-seryl-tRNA(Ser) + AMP + diphosphate + H(+). (2) tRNA(Sec) + L-serine + ATP = L-seryl-tRNA(Sec) + AMP + diphosphate + H(+)
- TrpS, Tryptophanyl-tRNA synthetase (COG0180; EC 6.1.1.2): GF1_RS02575 (WP_267928068.1, 322 aa)
  tRNA(Trp) + L-tryptophan + ATP = L-tryptophyl-tRNA(Trp) + AMP + diphosphate + H(+)
- TyrS, Tyrosyl-tRNA synthetase (COG0162; EC 6.1.1.1): GF1_RS11035 (WP_267926607.1, 404 aa)
  tRNA(Tyr) + L-tyrosine + ATP = L-tyrosyl-tRNA(Tyr) + AMP + diphosphate + H(+)
- ThrS, Threonyl-tRNA synthetase (COG0441; EC 6.1.1.3): GF1_RS09415 (WP_267926278.1, 642 aa)
  tRNA(Thr) + L-threonine + ATP = L-threonyl-tRNA(Thr) + AMP + diphosphate + H(+)
- ValS, Valyl-tRNA synthetase (COG0525; EC 6.1.1.9): GF1_RS01445 (WP_267927847.1, 887 aa)
  tRNA(Val) + L-valine + ATP = L-valyl-tRNA(Val) + AMP + diphosphate
Not found in this genome: AsnS (COG0017), GRS1 (COG0423), LysS (COG1384), SepRS (COG2024)
